Acetoin degradation in Pseudonocardia ammonioxydans

Class: Ketone degradation. Proteins placed by automatic annotation (unreviewed entries).

Other members. Genes: SAMN05216207_1004147 (A0A1I4UKZ1)
